DUMP biosynthesis in Athene cunicularia

Class: Pyrimidine metabolism. Proteins placed by automatic annotation (unreviewed entries).

Sub-pathway: dUMP from dCTP (dUTP route)
Step 2 of 2: dUTP diphosphatase (EC 3.6.1.23). Genes: ENSACUG00000000699.1 (A0A663LNB8), DUT (A0A663LT80), ENSACUG00000008236.1 (A0A663MIF4), ENSACUG00000007879.1 (A0A663MJ17), ENSACUG00000009923.1 (A0A663MQK0), ENSACUG00000011963.1 (A0A663N260), ENSACUG00000013183.1 (A0A663N840), ENSACUG00000014908.1 (A0A663NDC1)
  dUTP + H2O = dUMP + diphosphate + H(+) [RHEA:10248]
